Phospholipid metabolism in Metamycoplasma phocicerebrale

Class: Lipid metabolism. Proteins placed by automatic annotation (unreviewed entries).

Member: acyl phosphate:glycerol-3-phosphate acyltransferase (EC 2.3.1.275). Genes: plsY (DMC14_002980, A0A3Q9V8V0)
  an acyl phosphate + sn-glycerol 3-phosphate = a 1-acyl-sn-glycero-3-phosphate + phosphate [RHEA:34075]
Member: phosphate acyltransferase (EC 2.3.1.274). Genes: plsX (DMC14_002305, A0A3Q9VBS1)
  a fatty acyl-[ACP] + phosphate = an acyl phosphate + holo-[ACP] [RHEA:42292]
